Glutathione metabolism in Colletotrichum musicola

Class: Sulfur metabolism. Proteins placed by automatic annotation (unreviewed entries).

Member: gamma-glutamyltransferase (EC 2.3.2.2); glutathione gamma-glutamate hydrolase (EC 3.4.19.13). Genes: CMUS01_12168 (A0A8H6JPN0)
  an N-terminal (5-L-glutamyl)-[peptide] + an alpha-amino acid = 5-L-glutamyl amino acid + an N-terminal L-alpha-aminoacyl-[peptide] [RHEA:23904]
  glutathione + H2O = L-cysteinylglycine + L-glutamate [RHEA:28807]
  an S-substituted glutathione + H2O = an S-substituted L-cysteinylglycine + L-glutamate [RHEA:59468]
Member: glutathione gamma-glutamate hydrolase (EC 3.4.19.13); gamma-glutamyltransferase (EC 2.3.2.2). Genes: CMUS01_00848 (A0A8H6U8K9)
  an S-substituted glutathione + H2O = an S-substituted L-cysteinylglycine + L-glutamate [RHEA:59468]
  an N-terminal (5-L-glutamyl)-[peptide] + an alpha-amino acid = 5-L-glutamyl amino acid + an N-terminal L-alpha-aminoacyl-[peptide] [RHEA:23904]
  glutathione + H2O = L-cysteinylglycine + L-glutamate [RHEA:28807]
